A KEGG organism pathway
Organism: Acinetobacter shaoyimingii (Prokaryotes > Bacteria > other Gammaproteobacteria > Acinetobacter)
Derived from the reference map by orthology, which does not show that the pathway is active here.

[Reaction sequence 1]
Step 1: 5-Phospho-alpha-D-ribose 1-diphosphate + L-Glutamine => 5-Phosphoribosylamine. 5-Phosphoribosylamine + Diphosphate + L-Glutamate <=> L-Glutamine + 5-Phospho-alpha-D-ribose 1-diphosphate + H2O (R01072, EC 2.4.2.14). Catalysed by amidophosphoribosyltransferase: purF (G8E00_10155).
Step 2: 5-Phosphoribosylamine => 5'-Phosphoribosylglycinamide. ATP + 5-Phosphoribosylamine + Glycine <=> ADP + Orthophosphate + 5'-Phosphoribosylglycinamide (R04144, EC 6.3.4.13). Catalysed by phosphoribosylamine---glycine ligase: purD (G8E00_10010).
Step 3: 5'-Phosphoribosylglycinamide => 5'-Phosphoribosyl-N-formylglycinamide. 10-Formyltetrahydrofolate + 5'-Phosphoribosylglycinamide <=> Tetrahydrofolate + 5'-Phosphoribosyl-N-formylglycinamide (R04325, EC 2.1.2.2). Catalysed by phosphoribosylglycinamide formyltransferase 1: G8E00_05480. Alternatively: Formate + ATP + 5'-Phosphoribosylglycinamide <=> ADP + Orthophosphate + 5'-Phosphoribosyl-N-formylglycinamide (R06974, EC 6.3.1.21). Catalysed by phosphoribosylglycinamide formyltransferase 2: purT (G8E00_09440).
Step 4: 5'-Phosphoribosyl-N-formylglycinamide => 2-(Formamido)-N1-(5'-phosphoribosyl)acetamidine. ATP + 5'-Phosphoribosyl-N-formylglycinamide + L-Glutamine + H2O <=> ADP + Orthophosphate + 2-(Formamido)-N1-(5'-phosphoribosyl)acetamidine + L-Glutamate (R04463, EC 6.3.5.3). Catalysed by phosphoribosylformylglycinamidine synthase: purL (G8E00_06045).
Step 5: 2-(Formamido)-N1-(5'-phosphoribosyl)acetamidine => Aminoimidazole ribotide. ATP + 2-(Formamido)-N1-(5'-phosphoribosyl)acetamidine <=> ADP + Orthophosphate + Aminoimidazole ribotide (R04208, EC 6.3.3.1). Catalysed by phosphoribosylformylglycinamidine cyclo-ligase: purM (G8E00_05485).
Step 6: Aminoimidazole ribotide => 5-Carboxyamino-1-(5-phospho-D-ribosyl)imidazole. ATP + Aminoimidazole ribotide + HCO3- <=> ADP + Orthophosphate + 5-Carboxyamino-1-(5-phospho-D-ribosyl)imidazole (R07404, EC 6.3.4.18). Catalysed by 5-(carboxyamino)imidazole ribonucleotide synthase: G8E00_00150.
Step 7: 5-Carboxyamino-1-(5-phospho-D-ribosyl)imidazole <=> 1-(5-Phospho-D-ribosyl)-5-amino-4-imidazolecarboxylate (R07405, EC 5.4.99.18). Catalysed by 5-(carboxyamino)imidazole ribonucleotide mutase: purE (G8E00_00145).
Step 8: 1-(5-Phospho-D-ribosyl)-5-amino-4-imidazolecarboxylate <=> 1-(5'-Phosphoribosyl)-5-amino-4-(N-succinocarboxamide)-imidazole. ATP + 1-(5-Phospho-D-ribosyl)-5-amino-4-imidazolecarboxylate + L-Aspartate <=> ADP + Orthophosphate + 1-(5'-Phosphoribosyl)-5-amino-4-(N-succinocarboxamide)-imidazole (R04591, EC 6.3.2.6). Catalysed by phosphoribosylaminoimidazole-succinocarboxamide synthase: purC (G8E00_15845).
Step 9: 1-(5'-Phosphoribosyl)-5-amino-4-(N-succinocarboxamide)-imidazole <=> 1-(5'-Phosphoribosyl)-5-amino-4-imidazolecarboxamide. 1-(5'-Phosphoribosyl)-5-amino-4-(N-succinocarboxamide)-imidazole <=> Fumarate + 1-(5'-Phosphoribosyl)-5-amino-4-imidazolecarboxamide (R04559, EC 4.3.2.2). Catalysed by adenylosuccinate lyase: purB (G8E00_10605).
Step 10: 1-(5'-Phosphoribosyl)-5-amino-4-imidazolecarboxamide => 1-(5'-Phosphoribosyl)-5-formamido-4-imidazolecarboxamide. 10-Formyltetrahydrofolate + 1-(5'-Phosphoribosyl)-5-amino-4-imidazolecarboxamide <=> Tetrahydrofolate + 1-(5'-Phosphoribosyl)-5-formamido-4-imidazolecarboxamide (R04560, EC 2.1.2.3). Catalysed by phosphoribosylaminoimidazolecarboxamide formyltransferase / IMP cyclohydrolase: purH (G8E00_10005).
Step 11: 1-(5'-Phosphoribosyl)-5-formamido-4-imidazolecarboxamide <=> IMP. IMP + H2O <=> 1-(5'-Phosphoribosyl)-5-formamido-4-imidazolecarboxamide (R01127, EC 3.5.4.10). Catalysed by phosphoribosylaminoimidazolecarboxamide formyltransferase / IMP cyclohydrolase: purH.

[Reaction sequence 2]
Step 1: IMP => Xanthosine 5'-phosphate. IMP + NAD+ + H2O <=> Xanthosine 5'-phosphate + NADH + H+ (R01130, EC 1.1.1.205). Catalysed by IMP dehydrogenase: guaB (G8E00_00945).
Step 2: Xanthosine 5'-phosphate => GMP. ATP + Xanthosine 5'-phosphate + Ammonia <=> AMP + Diphosphate + GMP (R01230, EC 6.3.5.2). Catalysed by GMP synthase (glutamine-hydrolysing): guaA (G8E00_00665), G8E00_09150. Alternatively: ATP + Xanthosine 5'-phosphate + L-Glutamine + H2O <=> AMP + Diphosphate + GMP + L-Glutamate (R01231, EC 6.3.5.2). Catalysed by GMP synthase (glutamine-hydrolysing): guaA, G8E00_09150.
Step 3: GMP <=> GDP. ATP + GMP <=> ADP + GDP (R00332, EC 2.7.4.8). Catalysed by guanylate kinase: gmk (G8E00_14335).
Step 4: GDP <=> GTP. ATP + GDP <=> ADP + GTP (R00330, EC 2.7.4.6). Catalysed by nucleoside-diphosphate kinase: ndk (G8E00_13500).

[Reaction sequence 3]
Step 1: IMP => N6-(1,2-Dicarboxyethyl)-AMP. GTP + IMP + L-Aspartate <=> GDP + Orthophosphate + N6-(1,2-Dicarboxyethyl)-AMP (R01135, EC 6.3.4.4). Catalysed by adenylosuccinate synthase: G8E00_10355.
Step 2: N6-(1,2-Dicarboxyethyl)-AMP => AMP. N6-(1,2-Dicarboxyethyl)-AMP <=> Fumarate + AMP (R01083, EC 4.3.2.2). Catalysed by adenylosuccinate lyase: purB.
Step 3: AMP <=> ADP. ATP + AMP <=> 2 ADP (R00127, EC 2.7.4.3). Catalysed by adenylate kinase: adk (G8E00_05105).
Step 4: ADP <=> ATP. ATP + NDP <=> ADP + Nucleoside triphosphate (R00331, EC 2.7.4.6). Catalysed by nucleoside-diphosphate kinase: ndk.

[Reaction sequence 4]
Step 1: ADP => dADP. dADP + Thioredoxin disulfide + H2O <=> Thioredoxin + ADP (R02017, EC 1.17.4.1). Catalysed by ribonucleoside-diphosphate reductase alpha chain: G8E00_12650; ribonucleoside-diphosphate reductase beta chain: G8E00_12655.
Step 2: dADP <=> dATP. ATP + dADP <=> ADP + dATP (R01137, EC 2.7.4.6). Catalysed by nucleoside-diphosphate kinase: ndk.
Step 3: New starting compound: GDP => dGDP. dGDP + Thioredoxin disulfide + H2O <=> GDP + Thioredoxin (R02019, EC 1.17.4.1). Catalysed by ribonucleoside-diphosphate reductase alpha chain: G8E00_12650; ribonucleoside-diphosphate reductase beta chain: G8E00_12655.
Step 4: dGDP <=> dGTP. ATP + dGDP <=> ADP + dGTP (R01857, EC 2.7.4.6). Catalysed by nucleoside-diphosphate kinase: ndk.
Step 5: New starting compound: CDP => dCDP. dCDP + Thioredoxin disulfide + H2O <=> Thioredoxin + CDP (R02024, EC 1.17.4.1). Catalysed by ribonucleoside-diphosphate reductase alpha chain: G8E00_12650; ribonucleoside-diphosphate reductase beta chain: G8E00_12655.
Step 6: dCDP => dCTP. ATP + dCDP <=> ADP + dCTP (R02326, EC 2.7.4.6). Catalysed by nucleoside-diphosphate kinase: ndk.
Step 7: New starting compound: UDP => dUDP. dUDP + Thioredoxin disulfide + H2O <=> Thioredoxin + UDP (R02018, EC 1.17.4.1). Catalysed by ribonucleoside-diphosphate reductase alpha chain: G8E00_12650; ribonucleoside-diphosphate reductase beta chain: G8E00_12655.
Step 8: dUDP => dUTP. ATP + dUDP <=> ADP + dUTP (R02331, EC 2.7.4.6). Catalysed by nucleoside-diphosphate kinase: ndk.

[Reaction sequence 5 (genes listed for only part of it)]
Step 1: Xanthine => Urate. Reaction R02103 or R02107. No gene is listed for this step.
Step 2: Urate => 5-Hydroxyisourate. Urate + NADH + H+ + Oxygen <=> 5-Hydroxyisourate + NAD+ + H2O (R09514, EC 1.14.13.113). Catalysed by FAD-dependent urate hydroxylase: hpxO (G8E00_00750).
Step 3: 5-Hydroxyisourate => 5-Hydroxy-2-oxo-4-ureido-2,5-dihydro-1H-imidazole-5-carboxylate. 5-Hydroxyisourate + H2O <=> 5-Hydroxy-2-oxo-4-ureido-2,5-dihydro-1H-imidazole-5-carboxylate (R06601, EC 3.5.2.17). Catalysed by 5-hydroxyisourate hydrolase: uraH (G8E00_00770), uraH (G8E00_05810).
Step 4: 5-Hydroxy-2-oxo-4-ureido-2,5-dihydro-1H-imidazole-5-carboxylate => (S)-Allantoin. 5-Hydroxy-2-oxo-4-ureido-2,5-dihydro-1H-imidazole-5-carboxylate <=> (S)-Allantoin + CO2 (R06604, EC 4.1.1.97). Catalysed by 2-oxo-4-hydroxy-4-carboxy-5-ureidoimidazoline decarboxylase: uraD (G8E00_00775).
Step 5: (S)-Allantoin <=> Allantoate. (S)-Allantoin + H2O <=> Allantoate (R02425, EC 3.5.2.5). Catalysed by allantoinase: puuE (G8E00_00780).
Step 6: Allantoate <=> Urea. Allantoate + H2O <=> (S)-Ureidoglycolate + Urea (R02422, EC 3.5.3.4). Catalysed by allantoicase: G8E00_00745.

[Reaction sequence 6 (genes listed for only part of it)]
Step 1: AMP => IMP. Reaction R00181. No gene is listed for this step.
Step 2: IMP => Inosine. IMP + H2O <=> Inosine + Orthophosphate (R01126, EC 3.1.3.5, 3.1.3.-). Catalysed by 5'/3'-nucleotidase: surE (G8E00_10555); 5'-nucleotidase / UDP-sugar diphosphatase: G8E00_11190; GMP/IMP 5'-nucleotidase: G8E00_08590.
Step 3: From the substrate of step 1: AMP => Adenosine. AMP + H2O <=> Adenosine + Orthophosphate (R00183, EC 3.1.3.5). Catalysed by 5'/3'-nucleotidase: surE; 5'-nucleotidase / UDP-sugar diphosphatase: G8E00_11190.
Step 4: Adenosine => Inosine. Adenosine + H2O <=> Inosine + Ammonia (R01560, EC 3.5.4.4). Catalysed by purine-nucleoside/S-methyl-5'-thioadenosine phosphorylase / adenosine deaminase: pgeF (G8E00_04920).
Step 5: Inosine <=> Hypoxanthine. Inosine + Orthophosphate <=> Hypoxanthine + alpha-D-Ribose 1-phosphate (R01863, EC 2.4.2.1). Catalysed by purine-nucleoside/S-methyl-5'-thioadenosine phosphorylase / adenosine deaminase: pgeF; purine/pyrimidine-nucleoside phosphorylase: G8E00_08830, G8E00_14480.
Step 6: Hypoxanthine => Xanthine. Reaction R01768 or R01769. No gene is listed for this step.
Step 7: Xanthine => Urate. Reaction R02103 or R02107. No gene is listed for this step.

[Reaction sequence 7 (genes listed for only part of it)]
Step 1: GMP => Guanosine. GMP + H2O <=> Guanosine + Orthophosphate (R01227, EC 3.1.3.5, 3.1.3.-). Catalysed by 5'/3'-nucleotidase: surE; 5'-nucleotidase / UDP-sugar diphosphatase: G8E00_11190; GMP/IMP 5'-nucleotidase: G8E00_08590.
Step 2: Guanosine <=> Guanine. Guanosine + Orthophosphate <=> Guanine + alpha-D-Ribose 1-phosphate (R02147, EC 2.4.2.1). Catalysed by purine-nucleoside/S-methyl-5'-thioadenosine phosphorylase / adenosine deaminase: pgeF; purine/pyrimidine-nucleoside phosphorylase: G8E00_08830, G8E00_14480.
Step 3: Guanine => Xanthine. Guanine + H2O <=> Xanthine + Ammonia (R01676, EC 3.5.4.3). Catalysed by guanine deaminase: guaD (G8E00_00070).
Step 4: Xanthine => Urate. Reaction R02103 or R02107. No gene is listed for this step.

[Further reactions]
* D-Ribose 5-phosphate => 5-Phospho-alpha-D-ribose 1-diphosphate. ATP + D-Ribose 5-phosphate <=> AMP + 5-Phospho-alpha-D-ribose 1-diphosphate (R01049, EC 2.7.6.1). Catalysed by ribose-phosphate pyrophosphokinase: G8E00_04860.
* 1-(5'-Phosphoribosyl)-5-amino-4-imidazolecarboxamide <=> 5-Amino-4-imidazolecarboxyamide. 1-(5'-Phosphoribosyl)-5-amino-4-imidazolecarboxamide + Diphosphate <=> 5-Amino-4-imidazolecarboxyamide + 5-Phospho-alpha-D-ribose 1-diphosphate (R04378, EC 2.4.2.7). Catalysed by adenine phosphoribosyltransferase: G8E00_04545.
* Adenine => Hypoxanthine. Adenine + H2O <=> Hypoxanthine + Ammonia (R01244, EC 3.5.4.2). Catalysed by adenine deaminase: G8E00_10405.
* Hypoxanthine => IMP. IMP + Diphosphate <=> Hypoxanthine + 5-Phospho-alpha-D-ribose 1-diphosphate (R01132, EC 2.4.2.8). Catalysed by hypoxanthine phosphoribosyltransferase: hpt (G8E00_00065).
* dAMP <=> dADP. ATP + dAMP <=> ADP + dADP (R01547, EC 2.7.4.3). Catalysed by adenylate kinase: adk.
* dAMP <=> Deoxyadenosine. dAMP + H2O <=> Deoxyadenosine + Orthophosphate (R02088, EC 3.1.3.5). Catalysed by 5'/3'-nucleotidase: surE; 5'-nucleotidase / UDP-sugar diphosphatase: G8E00_11190.
* AMP <=> Adenine. AMP + Diphosphate <=> Adenine + 5-Phospho-alpha-D-ribose 1-diphosphate (R00190, EC 2.4.2.7). Catalysed by adenine phosphoribosyltransferase: G8E00_04545.
* Adenosine <=> Adenine. Adenosine + Orthophosphate <=> Adenine + alpha-D-Ribose 1-phosphate (R01561, EC 2.4.2.1). Catalysed by purine-nucleoside/S-methyl-5'-thioadenosine phosphorylase / adenosine deaminase: pgeF; purine/pyrimidine-nucleoside phosphorylase: G8E00_08830, G8E00_14480.
* Xanthine => Xanthosine 5'-phosphate. Xanthosine 5'-phosphate + Diphosphate <=> Xanthine + 5-Phospho-alpha-D-ribose 1-diphosphate (R02142, EC 2.4.2.22, 2.4.2.8). Catalysed by hypoxanthine phosphoribosyltransferase: hpt; xanthine phosphoribosyltransferase: G8E00_13855.
* Xanthosine 5'-phosphate => Xanthosine. Xanthosine 5'-phosphate + H2O <=> Xanthosine + Orthophosphate (R02719, EC 3.1.3.5). Catalysed by 5'/3'-nucleotidase: surE; 5'-nucleotidase / UDP-sugar diphosphatase: G8E00_11190.
* Xanthosine <=> Xanthine. Xanthosine + Orthophosphate <=> Xanthine + alpha-D-Ribose 1-phosphate (R02297, EC 2.4.2.1). Catalysed by purine/pyrimidine-nucleoside phosphorylase: G8E00_08830, G8E00_14480.
* (S)-Ureidoglycolate <=> Urea + Glyoxylate. (S)-Ureidoglycolate <=> Glyoxylate + Urea (R00776, EC 4.3.2.3). Catalysed by ureidoglycolate lyase: G8E00_00740.
* Urea => HCO3- + Ammonia. Urea + 2 H2O <=> HCO3- + 2 Ammonia (R13420, EC 3.5.1.5). Catalysed by urease subunit alpha: ureC (G8E00_02530); urease subunit beta: G8E00_02520; urease subunit gamma: ureA (G8E00_02515).
* P1,P4-Bis(5'-adenosyl)tetraphosphate => ADP. P1,P4-Bis(5'-adenosyl)tetraphosphate + H2O <=> 2 ADP (R00125, EC 3.6.1.41). Catalysed by bis(5'-nucleosyl)-tetraphosphatase (symmetrical): G8E00_03550.
* ATP => AMP. ATP + H2O <=> AMP + Diphosphate (R00087, EC 3.6.1.9). Catalysed by nucleoside triphosphate diphosphatase: mazG (G8E00_03160).
* ATP => 3',5'-Cyclic AMP. ATP <=> 3',5'-Cyclic AMP + Diphosphate (R00089, EC 4.6.1.1). Catalysed by adenylate cyclase: G8E00_08535.
* 3',5'-Cyclic AMP => AMP. 3',5'-Cyclic AMP + H2O <=> AMP (R00191, EC 3.1.4.53). Catalysed by 3',5'-cyclic-AMP phosphodiesterase: cpdA (G8E00_14840).
* Guanine => GMP. GMP + Diphosphate <=> Guanine + 5-Phospho-alpha-D-ribose 1-diphosphate (R01229, EC 2.4.2.22, 2.4.2.8). Catalysed by hypoxanthine phosphoribosyltransferase: hpt; xanthine phosphoribosyltransferase: G8E00_13855.
* dGTP => dGMP. dGTP + H2O <=> dGMP + Diphosphate (R01855, EC 3.6.1.-). Catalysed by XTP/dITP diphosphohydrolase: rdgB (G8E00_02790).
* dGMP <=> Deoxyguanosine. dGMP + H2O <=> Deoxyguanosine + Orthophosphate (R01968, EC 3.1.3.5). Catalysed by 5'/3'-nucleotidase: surE; 5'-nucleotidase / UDP-sugar diphosphatase: G8E00_11190.
* dGMP <=> dGDP. ATP + dGMP <=> ADP + dGDP (R02090, EC 2.7.4.8). Catalysed by guanylate kinase: gmk.
* N6-Succino-2-amino-2'-deoxyadenylate => dZMP. N6-Succino-2-amino-2'-deoxyadenylate <=> dZMP + Fumarate (R12851, EC 4.3.2.2). Catalysed by adenylosuccinate lyase: purB.
* dZMP => dZDP. dZMP + ATP <=> dZDP + ADP (R12852, EC 2.7.4.8). Catalysed by guanylate kinase: gmk.
* dZDP => dZTP. dZDP + ATP <=> dZTP + ADP (R12853, EC 2.7.4.6). Catalysed by nucleoside-diphosphate kinase: ndk.
* dGTP => Deoxyguanosine. dGTP + H2O <=> Deoxyguanosine + Triphosphate (R01856, EC 3.1.5.1). Catalysed by dGTPase: G8E00_10625.
* GTP => GMP. GTP + H2O <=> GMP + Diphosphate (R00426, EC 3.6.1.9). Catalysed by nucleoside triphosphate diphosphatase: mazG.
* GTP => Guanosine 3'-diphosphate 5'-triphosphate. ATP + GTP <=> AMP + Guanosine 3'-diphosphate 5'-triphosphate (R00429, EC 2.7.6.5). Catalysed by GTP pyrophosphokinase: G8E00_03145; GTP diphosphokinase / guanosine-3',5'-bis(diphosphate) 3'-diphosphatase: G8E00_08790, G8E00_14345.
* Guanosine 3'-diphosphate 5'-triphosphate <=> Guanosine 3',5'-bis(diphosphate). Guanosine 3'-diphosphate 5'-triphosphate + H2O <=> Guanosine 3',5'-bis(diphosphate) + Orthophosphate (R03409, EC 3.6.1.11, 3.6.1.40). Catalysed by exopolyphosphatase / guanosine-5'-triphosphate,3'-diphosphate pyrophosphatase: ppx (G8E00_03325).
* Guanosine 3',5'-bis(diphosphate) <=> GDP. Guanosine 3',5'-bis(diphosphate) + H2O <=> GDP + Diphosphate (R00336, EC 3.1.7.2). Catalysed by GTP diphosphokinase / guanosine-3',5'-bis(diphosphate) 3'-diphosphatase: G8E00_08790, G8E00_14345.
* GTP => 3',5'-Cyclic GMP. GTP <=> 3',5'-Cyclic GMP + Diphosphate (R00434, EC 4.6.1.1). Catalysed by adenylate cyclase: G8E00_08535.
* IDP <=> ITP. ATP + IDP <=> ADP + ITP (R00722, EC 2.7.4.6). Catalysed by nucleoside-diphosphate kinase: ndk.
* ITP => IMP. ITP + H2O <=> IMP + Diphosphate (R00720, EC 3.6.1.66). Catalysed by XTP/dITP diphosphohydrolase: rdgB; nucleoside triphosphate diphosphatase: mazG.
* ADP-ribose => D-Ribose 5-phosphate. ADP-ribose + H2O <=> AMP + D-Ribose 5-phosphate (R01054, EC 3.6.1.13, 3.6.1.-). Catalysed by ADP-ribose diphosphatase: G8E00_14835.
* alpha-D-Ribose 1-phosphate <=> D-Ribose 5-phosphate (R01057, EC 5.4.2.2). Catalysed by phosphomannomutase / phosphoglucomutase: G8E00_04160.
* XTP => Xanthosine 5'-phosphate. XTP + H2O <=> Xanthosine 5'-phosphate + Diphosphate (R02720, EC 3.6.1.66). Catalysed by XTP/dITP diphosphohydrolase: rdgB.
* dIDP <=> dITP. ATP + dIDP <=> ADP + dITP (R03530, EC 2.7.4.6). Catalysed by nucleoside-diphosphate kinase: ndk.
* dITP => 2'-Deoxyinosine 5'-phosphate. dITP + H2O <=> 2'-Deoxyinosine 5'-phosphate + Diphosphate (R03531, EC 3.6.1.66). Catalysed by XTP/dITP diphosphohydrolase: rdgB.
* 3'-AMP => Adenosine. 3'-AMP + H2O <=> Adenosine + Orthophosphate (R01562, EC 3.1.3.6). Catalysed by 5'/3'-nucleotidase: surE.
* Guanosine 3'-phosphate => Guanosine. Guanosine 3'-phosphate + H2O <=> Guanosine + Orthophosphate (R02148, EC 3.1.3.6). Catalysed by 5'/3'-nucleotidase: surE.
* Sulfate => Adenylyl sulfate. ATP + Sulfate <=> Diphosphate + Adenylyl sulfate (R00529, EC 2.7.7.4). Catalysed by sulfate adenylyltransferase subunit 1: cysN (G8E00_04580); sulfate adenylyltransferase subunit 2: cysD (G8E00_04575).

The pathway described above: Purine metabolism - Acinetobacter shaoyimingii
KEGG pathway asha00230
Class: Metabolism > Nucleotide metabolism

[Modules complete in this genome]
* De novo purine biosynthesis, PRPP + glutamine => IMP (M00048)
* Adenine ribonucleotide biosynthesis, IMP => ADP,ATP (M00049)
* Guanine ribonucleotide biosynthesis, IMP => GDP,GTP (M00050)
* Deoxyribonucleotide biosynthesis, ADP/GDP/CDP/UDP => dATP/dGTP/dCTP/dUTP (M00053)
* PRPP biosynthesis, ribose-5P => PRPP (M00005)
